alpha-Linolenic acid metabolism - Janthinobacterium sp. HH102
KEGG pathway jah00592
Organism: Janthinobacterium sp. HH102 (Prokaryotes > Bacteria > Betaproteobacteria > Janthinobacterium)
Genes are placed on KEGG's reference pathway by orthology. The organism may not use every step.
Class: Metabolism > Lipid metabolism

Reactions:
- 3-Oxo-OPC8-CoA => OPC6-CoA. OPC6-CoA + Acetyl-CoA <=> CoA + 3-Oxo-OPC8-CoA (R07891, EC 2.3.1.16). Catalysed by acetyl-CoA acyltransferase: fadA_1 (JAB4_007970), fadA_2 (JAB4_032810).
- 3-Oxo-OPC6-CoA => OPC4-CoA. OPC4-CoA + Acetyl-CoA <=> CoA + 3-Oxo-OPC6-CoA (R07895, EC 2.3.1.16). Catalysed by acetyl-CoA acyltransferase: fadA_1, fadA_2.
- 3-Oxo-OPC4-CoA => (+)-7-Isojasmonic acid CoA. (+)-7-Isojasmonic acid CoA + Acetyl-CoA <=> CoA + 3-Oxo-OPC4-CoA (R07899, EC 2.3.1.16). Catalysed by acetyl-CoA acyltransferase: fadA_1, fadA_2.
- Phosphatidylcholine => (9Z,12Z,15Z)-Octadecatrienoic acid. Phosphatidylcholine + H2O <=> 1-Acyl-sn-glycero-3-phosphocholine + (9Z,12Z,15Z)-Octadecatrienoic acid (R07859, EC 3.1.1.4). Catalysed by phospholipase A1/A2: JAB4_032580.
- Phosphatidylcholine => (9Z,12Z,15Z)-Octadecatrienoic acid. Phosphatidylcholine + H2O <=> 2-Acyl-sn-glycero-3-phosphocholine + (9Z,12Z,15Z)-Octadecatrienoic acid (R07860, EC 3.1.1.32). Catalysed by phospholipase A1/A2: JAB4_032580.
